A KEGG organism pathway
Organism: Methanoculleus marisnigri (Prokaryotes > Archaea > Methanobacteriota > Methanoculleus)
The steps and any description are KEGG's general ones. This genome's genes are matched to them by orthology.

Genes
* Memar_1017: TOPRIM domain protein [K02316; EC 2.7.7.101]
* Memar_0341: ribonuclease H [K03469; EC 3.1.26.4]
* Memar_0504: RNase HII [K03470; EC 3.1.26.4]
* Memar_0798: replicative DNA polymerase I [K02319; EC 2.7.7.7]
* Memar_0045: DNA polymerase II small subunit [K02323; EC 2.7.7.7]
* Memar_2124: intein / DNA polymerase II large subunit [K02322; EC 2.7.7.7]
* Memar_1247: intein [K10726; EC 5.6.2.3]
* Memar_2047: DNA primase small subunit [K02683; EC 2.7.7.102]
* Memar_1462: DNA primase large subunit [K18882]
* Memar_1463: monomeric archaeal DNA polymerase sliding clamp [K04802]
* Memar_1248: replication factor C small subunit [K04801]
* Memar_1233: Replication factor C [K04801]
* Memar_0831: replication factor C large subunit [K04800]
* Memar_1926: flap endonuclease 1 [K04799; EC 3.1.-.-]
* Memar_1865: DNA ligase I, ATP-dependent Dnl1 [K10747; EC 6.5.1.1, 6.5.1.6, 6.5.1.7]

This pathway is DNA replication - Methanoculleus marisnigri.
KEGG pathway mem03030
Class: Genetic Information Processing > Replication and repair
